Siroheme biosynthesis in Sphingobacterium zhuxiongii

Class: Porphyrin-containing compound metabolism. Proteins placed by automatic annotation (unreviewed entries).

Sub-pathway: sirohydrochlorin from precorrin-2
Step 1 of 1: precorrin-2 dehydrogenase (EC 1.3.1.76). Genes: GFH32_09785 (A0A5Q0Q939)
  precorrin-2 + NAD(+) = sirohydrochlorin + NADH + 2 H(+) [RHEA:15613]
